One subsystem of EMBL GEMs Eudoraea adriatica DSM 19308, a genome-scale metabolic model of Eudoraea adriatica DSM 19308: 14 reactions and 14 genes.
The model file names no subsystems; reactions are grouped by the subsystem or pathway that their identifiers have in BiGG, VMH, KEGG or MetaCyc, so a group may be only a fragment of its pathway.

1. Phosphoribosylpyrophosphate synthetase, EC 2.7.6.1
   ATP + Alpha-D-Ribose 5-phosphate <-> AMP + H+ + 5-Phospho-alpha-D-ribose 1-diphosphate  (cytosol)
   Genes: WP_019670514.1

2. ATP phosphoribosyltransferase, EC 2.4.2.17
   ATP + 5-Phospho-alpha-D-ribose 1-diphosphate -> Diphosphate + 1-(5-Phosphoribosyl)-ATP  (cytosol)
   Genes: WP_019669837.1

3. Phosphoribosyl-ATP pyrophosphatase, EC 3.6.1.31
   H2O + 1-(5-Phosphoribosyl)-ATP -> H+ + Diphosphate + 1-(5-Phosphoribosyl)-AMP  (cytosol)
   Genes: WP_019669829.1 or WP_019669836.1

4. Phosphoribosyl-AMP cyclohydrolase, EC 3.5.4.19
   H2O + 1-(5-Phosphoribosyl)-AMP -> 1-(5-Phosphoribosyl)-5-[(5-phosphoribosylamino)methylideneamino]imidazole-4-carboxamide  (cytosol)
   Genes: WP_019669829.1 or WP_019669836.1

5. 1-(5-phosphoribosyl)-5-[(5-phosphoribosylamino)methylideneamino)imidazole-4-carboxamide isomerase, EC 5.3.1.16
   1-(5-Phosphoribosyl)-5-[(5-phosphoribosylamino)methylideneamino]imidazole-4-carboxamide <-> 5-[(5-phospho-1-deoxyribulos-1-ylamino)methylideneamino]-1-(5-phosphoribosyl)imidazole-4-carboxamide  (cytosol)
   Genes: WP_019669832.1

6. Imidazole-glycerol-3-phosphate synthase, EC 4.1.3.-
   L-Glutamine + 5-[(5-phospho-1-deoxyribulos-1-ylamino)methylideneamino]-1-(5-phosphoribosyl)imidazole-4-carboxamide -> 5-Amino-1-(5-Phospho-D-ribosyl)imidazole-4-carboxamide + D-erythro-1-(Imidazol-4-yl)glycerol 3-phosphate + L-Glutamate + H+  (cytosol)
   Genes: WP_019669830.1

7. Imidazoleglycerol-phosphate dehydratase, EC 4.2.1.19
   D-erythro-1-(Imidazol-4-yl)glycerol 3-phosphate -> H2O + 3-(Imidazol-4-yl)-2-oxopropyl phosphate  (cytosol)
   Genes: WP_019669834.1

8. Histidinol-phosphate transaminase, EC 2.6.1.9
   L-Glutamate + 3-(Imidazol-4-yl)-2-oxopropyl phosphate -> 2-Oxoglutarate + L-Histidinol phosphate  (cytosol)
   Genes: WP_019669835.1

9. Histidinol-phosphatase, EC 3.1.3.15
   H2O + L-Histidinol phosphate -> L-Histidinol + Phosphate  (cytosol)
   Genes: WP_019669834.1

10. Histidinol dehydrogenase, EC 1.1.1.23
   H2O + L-Histidinol + 2 NAD+ -> 3 H+ + L-Histidine + 2 NADH  (cytosol)
   Genes: WP_019669836.1

11. Histidase r, EC 4.3.1.3
   L-Histidine -> Ammonium + Urocanate  (cytosol)
   Genes: WP_019670640.1

12. Urocanase, EC 4.2.1.49
   H2O + Urocanate -> 4-Imidazolone-5-propanoate  (cytosol)
   Genes: WP_019670638.1

13. Imidazolonepropionase, EC 3.5.2.7
   H2O + 4-Imidazolone-5-propanoate -> H+ + N-Formimidoyl-L-glutamate  (cytosol)
   Genes: WP_019670639.1 or WP_019670755.1 or WP_019671156.1

14. Formimidoylglutamase, EC 3.5.3.8
   H+ + H2O + N-Formimidoyl-L-glutamate -> L-Glutamate + Formamide  (cytosol)
   Genes: WP_019670637.1

Subsystem: Histidine metabolism